Siroheme biosynthesis in Jeotgalibacillus proteolyticus

Class: Porphyrin-containing compound metabolism. Proteins placed by automatic annotation (unreviewed entries).

Sub-pathway: sirohydrochlorin from precorrin-2
Step 1 of 1: precorrin-2 dehydrogenase (EC 1.3.1.76). Genes: C4B60_10145 (A0A2S5GDY4)
  precorrin-2 + NAD(+) = sirohydrochlorin + NADH + 2 H(+) [RHEA:15613]
